Pinene, camphor and geraniol degradation - Pseudoalteromonas marina
KEGG pathway pmaa00907
Organism: Pseudoalteromonas marina (Prokaryotes > Bacteria > other Gammaproteobacteria > Pseudoalteromonas)
The steps and any description are KEGG's general ones. This genome's genes are matched to them by orthology.
Class: Metabolism > Metabolism of terpenoids and polyketides

Reactions:
- 3-Hydroxy-3-(4-methylpent-3-en-1-yl)glutaryl-CoA => 7-Methyl-3-oxo-6-octenoyl-CoA. 3-Hydroxy-3-(4-methylpent-3-en-1-yl)glutaryl-CoA <=> 7-Methyl-3-oxo-6-octenoyl-CoA + Acetate (R08090, EC 4.1.3.4). Catalysed by hydroxymethylglutaryl-CoA lyase: CPA52_07770.
- 7-Methyl-3-oxo-6-octenoyl-CoA => 5-Methylhex-4-enoyl-CoA. 7-Methyl-3-oxo-6-octenoyl-CoA + CoA <=> 5-Methylhex-4-enoyl-CoA + Acetyl-CoA (R08091, EC 2.3.1.16). Catalysed by acetyl-CoA acyltransferase: fadI (CPA52_11200), CPA52_15975.
- (2E)-5-Methylhexa-2,4-dienoyl-CoA => 3-Hydroxy-5-methylhex-4-enoyl-CoA. (2E)-5-Methylhexa-2,4-dienoyl-CoA + H2O <=> 3-Hydroxy-5-methylhex-4-enoyl-CoA (R08093, EC 4.2.1.17). Catalysed by 3-hydroxyacyl-CoA dehydrogenase / enoyl-CoA hydratase / 3-hydroxybutyryl-CoA epimerase: CPA52_11195; 3-hydroxyacyl-CoA dehydrogenase / enoyl-CoA hydratase / 3-hydroxybutyryl-CoA epimerase / enoyl-CoA isomerase: CPA52_15970.
- 3-Hydroxy-5-methylhex-4-enoyl-CoA => 5-Methyl-3-oxo-4-hexenoyl-CoA. 3-Hydroxy-5-methylhex-4-enoyl-CoA + NAD+ <=> 5-Methyl-3-oxo-4-hexenoyl-CoA + NADH + H+ (R08094, EC 1.1.1.35). Catalysed by 3-hydroxyacyl-CoA dehydrogenase / enoyl-CoA hydratase / 3-hydroxybutyryl-CoA epimerase: CPA52_11195; 3-hydroxyacyl-CoA dehydrogenase / enoyl-CoA hydratase / 3-hydroxybutyryl-CoA epimerase / enoyl-CoA isomerase: CPA52_15970.
- 5-Methyl-3-oxo-4-hexenoyl-CoA => 3-Methylcrotonyl-CoA. 5-Methyl-3-oxo-4-hexenoyl-CoA + CoA <=> 3-Methylcrotonyl-CoA + Acetyl-CoA (R08095, EC 2.3.1.16). Catalysed by acetyl-CoA acyltransferase: fadI, CPA52_15975.
- cis-2-Methyl-5-isopropylhexa-2,5-dienoyl-CoA => 3-Hydroxy-2,6-dimethyl-5-methylene-heptanoyl-CoA. cis-2-Methyl-5-isopropylhexa-2,5-dienoyl-CoA + H2O <=> 3-Hydroxy-2,6-dimethyl-5-methylene-heptanoyl-CoA (R06411, EC 4.2.1.17). Catalysed by 3-hydroxyacyl-CoA dehydrogenase / enoyl-CoA hydratase / 3-hydroxybutyryl-CoA epimerase: CPA52_11195; 3-hydroxyacyl-CoA dehydrogenase / enoyl-CoA hydratase / 3-hydroxybutyryl-CoA epimerase / enoyl-CoA isomerase: CPA52_15970.
- trans-2-Methyl-5-isopropylhexa-2,5-dienoyl-CoA => 3-Hydroxy-2,6-dimethyl-5-methylene-heptanoyl-CoA. trans-2-Methyl-5-isopropylhexa-2,5-dienoyl-CoA + H2O <=> 3-Hydroxy-2,6-dimethyl-5-methylene-heptanoyl-CoA (R06412, EC 4.2.1.17). Catalysed by 3-hydroxyacyl-CoA dehydrogenase / enoyl-CoA hydratase / 3-hydroxybutyryl-CoA epimerase: CPA52_11195; 3-hydroxyacyl-CoA dehydrogenase / enoyl-CoA hydratase / 3-hydroxybutyryl-CoA epimerase / enoyl-CoA isomerase: CPA52_15970.
